# hormone metabolism > ethylene > induced-regulated-responsive-activated

Organism: Chlamydomonas reinhardtii
Source: MapMan bin assignment (MapMan 3, JGI v5.5)

Genes assigned to this bin (1):
- CHLRE_02g108450v5 (uncharacterized protein)

Identifier: 17.5.3
Parent bin: hormone metabolism > ethylene
